MapMan bin: Amino acid metabolism > degradation > branched-chain amino acid > acyl-CoA dehydrogenase oxidation > ETF electron transfer flavoprotein heterodimer > subunit beta
Species: Anthoceros agrestis
Database: MapMan bin assignment (PLAZA 5.0)
Identifier: 4.2.7.8.1.2
Parent bin: Amino acid metabolism > degradation > branched-chain amino acid > acyl-CoA dehydrogenase oxidation > ETF electron transfer flavoprotein heterodimer

Genes assigned to this bin (1):
- AagrBONN_evm.TU.Sc2ySwM_228.708
